L-lysine degradation via saccharopine pathway in Marinithermus hydrothermalis DSM 14884

Class: Amino-acid degradation. Proteins placed by automatic annotation (unreviewed entries).

Sub-pathway: glutaryl-CoA from L-lysine
Step 6 of 6: dihydrolipoyllysine-residue succinyltransferase (EC 2.3.1.61). Genes: Marky_1856 (F2NR09)
  N(6)-[(R)-dihydrolipoyl]-L-lysyl-[protein] + succinyl-CoA = N(6)-[(R)-S(8)-succinyldihydrolipoyl]-L-lysyl-[protein] + CoA [RHEA:15213]
